Organism: Glycine max
Source: MapMan bin assignment (PLAZA 5.0)

Genes assigned to this bin (3):
- LOC100786194 (eukaryotic translation initiation factor 3 subunit M-like)
- LOC100811263 (eukaryotic translation initiation factor 3 subunit M)
- LOC100788645 (eukaryotic translation initiation factor 3 subunit M-like)

MapMan bin: Protein biosynthesis > translation initiation > Pre-Initiation Complex (PIC) module > eIF3 mRNA-to-PIC binding complex > component eIF3m
Identifier: 17.4.1.3.13
Parent bin: Protein biosynthesis > translation initiation > Pre-Initiation Complex (PIC) module > eIF3 mRNA-to-PIC binding complex
